# Photosynthesis > calvin cycle > ribulose-1,5-bisphosphat carboxylase/oxygenase (RuBisCo) activity

Organism: Arabidopsis thaliana
Source: MapMan bin assignment (Mercator4 X4, Ensembl Plants 39)

Photosynthesis > calvin cycle > ribulose-1,5-bisphosphat carboxylase/oxygenase (RuBisCo) activity > RuBisCo dimer (5):
rbcL, RBCS1A, RBCS1B, RBCS2B, RBCS3B

Photosynthesis > calvin cycle > ribulose-1,5-bisphosphat carboxylase/oxygenase (RuBisCo) activity > RuBisCo assembly (13):
- AT3G04550 (rubisco accumulation factor-like protein)
- AT3G47650 (DnaJ/Hsp40 cysteine-rich domain superfamily protein)
- AT3G60210 (GroES-like family protein)
- AT5G28500 (rubisco accumulation factor-like protein)
- AT5G51110 (Transcriptional coactivator/pterin dehydratase)
- CHL-CPN10 (chloroplast chaperonin 10)
- CPN20 (chaperonin 20)
- Cpn60alpha2 (TCP-1/cpn60 chaperonin family protein)
- CPN60B (chaperonin 60 beta)
- Cpn60beta3 (TCP-1/cpn60 chaperonin family protein)
- Cpn60beta4 (TCP-1/cpn60 chaperonin family protein)
- RbcX1 (Chaperonin-like RbcX protein)
- RbcX2 (Chaperonin-like RbcX protein)

Photosynthesis > calvin cycle > ribulose-1,5-bisphosphat carboxylase/oxygenase (RuBisCo) activity > regulation (1):
RCA

Identifier: 1.2.1
Parent bin: Photosynthesis > calvin cycle
Child terms with annotated genes: Photosynthesis > calvin cycle > ribulose-1,5-bisphosphat carboxylase/oxygenase (RuBisCo) activity > RuBisCo dimer (5); Photosynthesis > calvin cycle > ribulose-1,5-bisphosphat carboxylase/oxygenase (RuBisCo) activity > RuBisCo assembly (13); Photosynthesis > calvin cycle > ribulose-1,5-bisphosphat carboxylase/oxygenase (RuBisCo) activity > regulation (1)
